L-proline degradation into L-glutamate in Armillaria solidipes

Class: Amino-acid degradation. Proteins placed by automatic annotation (unreviewed entries).

Sub-pathway: L-glutamate from L-proline
Step 2 of 2: L-glutamate gamma-semialdehyde dehydrogenase (EC 1.2.1.88). Genes: ARMSODRAFT_338133 (A0A2H3BVK3)
  L-glutamate 5-semialdehyde + NAD(+) + H2O = L-glutamate + NADH + 2 H(+) [RHEA:30235]
